Glutamate metabolism in Sulfitobacter brevis DSM 11443
Subsystem of EMBL GEMs Sulfitobacter brevis DSM 11443, a genome-scale metabolic model of Sulfitobacter brevis DSM 11443. It holds 4 reactions and 6 genes.
The model file names no subsystems; reactions are grouped by the subsystem or pathway that their identifiers have in BiGG, VMH, KEGG or MetaCyc, so a group may be only a fragment of its pathway.

reaction | equation | compartment | EC | gene rule | PMID
GLNS: Glutamine synthetase | ATP + L-Glutamate + Ammonium → ADP + L-Glutamine + H+ + Phosphate | cytosol | 6.3.1.2 | WP_093923992.1 or WP_093924903.1 | -
GLUN: Glutaminase | L-Glutamine + H2O → L-Glutamate + Ammonium | cytosol | 6.3.5.5 | WP_093923835.1 | -
GLUDxi: Glutamate dehydrogenase  NAD | L-Glutamate + H2O + NAD+ → 2-Oxoglutarate + H+ + NADH + Ammonium | cytosol | 1.4.1.4 | WP_093921859.1 | -
GLUSy: Glutamate synthase (NADPH) | 2-Oxoglutarate + L-Glutamine + H+ + NADPH → 2 L-Glutamate + NADP+ | cytosol | 1.4.1.13 | WP_093923495.1 and WP_093923496.1 | -

Genes: WP_093923992.1, WP_093924903.1, WP_093921859.1, WP_093923835.1, WP_093923495.1, WP_093923496.1